# Galactose metabolism - Paraperibacillus marinus
KEGG pathway pmaf00052
Organism: Paraperibacillus marinus (Prokaryotes > Bacteria > Bacilli > Paraperibacillus)
Derived from the reference map by orthology, which does not show that the pathway is active here.
Only part of this genome's gene assignments is listed here.
Class: Metabolism > Carbohydrate metabolism

[Reactions]
  D-Tagatose 6-phosphate <=> D-Tagatose 1,6-bisphosphate. D-Tagatose 6-phosphate + ATP <=> D-Tagatose 1,6-bisphosphate + ADP (R03236, EC 2.7.1.11). Catalysed by 6-phosphofructokinase 1: pfkA (V1498_05135).
  D-Tagatose 6-phosphate <=> D-Tagatose 1,6-bisphosphate. CTP + D-Tagatose 6-phosphate <=> CDP + D-Tagatose 1,6-bisphosphate (R03237, EC 2.7.1.11). Catalysed by 6-phosphofructokinase 1: pfkA.
  D-Tagatose 6-phosphate <=> D-Tagatose 1,6-bisphosphate. UTP + D-Tagatose 6-phosphate <=> UDP + D-Tagatose 1,6-bisphosphate (R03238, EC 2.7.1.11). Catalysed by 6-phosphofructokinase 1: pfkA.
  D-Tagatose 6-phosphate <=> D-Tagatose 1,6-bisphosphate. ITP + D-Tagatose 6-phosphate <=> IDP + D-Tagatose 1,6-bisphosphate (R03239, EC 2.7.1.11). Catalysed by 6-phosphofructokinase 1: pfkA.
  alpha-D-Glucose <=> alpha-D-Glucose 6-phosphate. ATP + alpha-D-Glucose <=> ADP + alpha-D-Glucose 6-phosphate (R01786, EC 2.7.1.2). Catalysed by glucokinase: V1498_06605.
  alpha-D-Galactosyl-(1->3)-1D-myo-inositol <=> D-Galactose + myo-Inositol. alpha-D-Galactosyl-(1->3)-1D-myo-inositol + H2O <=> myo-Inositol + D-Galactose (R01194, EC 3.2.1.22). Catalysed by alpha-galactosidase: V1498_09310.
  Raffinose => Sucrose. Raffinose + H2O <=> D-Galactose + Sucrose (R01103, EC 3.2.1.22). Catalysed by alpha-galactosidase: V1498_09310.
  Sucrose => D-Glucose + D-Fructose. Sucrose + H2O <=> D-Fructose + D-Glucose (R00801, EC 3.2.1.10). Catalysed by oligo-1,6-glucosidase: V1498_03090.
  Melibiose => D-Galactose + D-Glucose. Melibiose + H2O <=> D-Galactose + D-Glucose (R01101, EC 3.2.1.22). Catalysed by alpha-galactosidase: V1498_09310.
  Stachyose => D-Galactose + Raffinose. Stachyose + H2O <=> Raffinose + D-Galactose (R03634, EC 3.2.1.22). Catalysed by alpha-galactosidase: V1498_09310.
  D-Gal alpha 1->6D-Gal alpha 1->6D-Glucose => Melibiose + D-Galactose. D-Gal alpha 1->6D-Gal alpha 1->6D-Glucose + H2O <=> D-Galactose + Melibiose (R05549, EC 3.2.1.22). Catalysed by alpha-galactosidase: V1498_09310.
  D-Glucose 1-phosphate <=> UDP-glucose. UTP + D-Glucose 1-phosphate <=> Diphosphate + UDP-glucose (R00289, EC 2.7.7.9). Catalysed by UTP--glucose-1-phosphate uridylyltransferase: galU (V1498_10455), galU (V1498_15585), galU (V1498_20635).
  3-beta-D-Galactosyl-sn-glycerol <=> Glycerol + D-Galactose. 3-beta-D-Galactosyl-sn-glycerol + H2O <=> D-Galactose + Glycerol (R01104, EC 3.2.1.22). Catalysed by alpha-galactosidase: V1498_09310.
  Epimelibiose <=> D-Mannose + D-Galactose. Epimelibiose + H2O <=> D-Mannose + D-Galactose (R01329, EC 3.2.1.22). Catalysed by alpha-galactosidase: V1498_09310.
  Melibiitol <=> D-Sorbitol + D-Galactose. Melibiitol + H2O <=> D-Sorbitol + D-Galactose (R02926, EC 3.2.1.22). Catalysed by alpha-galactosidase: V1498_09310.
